Organism: Rattus norvegicus (translated from human by orthology)
Evidence: text mining, prediction, high-throughput screens or automatic expansion of pathway diagrams; not curated as such by hand

Text-mined or predicted regulation:
- Transcription factors without a cited paper, each regulates transcription of [this gene product]: Ets1, Hnf4a, Mitf [PAZAR, DoRothEA confidence D]; Jund [ENCODE-proximal]

Target: Umps
Identifier: F7FPV0